Isopentenyl diphosphate biosynthesis via DXP pathway in Hymenobacter edaphi

Class: Isoprenoid biosynthesis. Proteins placed by automatic annotation (unreviewed entries).

Sub-pathway: isopentenyl diphosphate from 1-deoxy-D-xylulose 5-phosphate
Step 1 of 6: 1-deoxy-D-xylulose-5-phosphate reductoisomerase (EC 1.1.1.267). Genes: dxr (DLM85_17410, A0A328BF51)
  2-C-methyl-D-erythritol 4-phosphate + NADP(+) = 1-deoxy-D-xylulose 5-phosphate + NADPH + H(+) [RHEA:13717]
Step 2 of 6: 2-C-methyl-D-erythritol 4-phosphate cytidylyltransferase (EC 2.7.7.60). Genes: ispD (DLM85_07895, A0A328BLZ5)
  2-C-methyl-D-erythritol 4-phosphate + CTP + H(+) = 4-CDP-2-C-methyl-D-erythritol + diphosphate [RHEA:13429]
Step 3 of 6: 4-(cytidine 5'-diphospho)-2-C-methyl-D-erythritol kinase (EC 2.7.1.148). Genes: ispE (DLM85_13390, A0A328BEF9)
  4-CDP-2-C-methyl-D-erythritol + ATP = 4-CDP-2-C-methyl-D-erythritol 2-phosphate + ADP + H(+) [RHEA:18437]
Step 4 of 6: 2-C-methyl-D-erythritol 2,4-cyclodiphosphate synthase (EC 4.6.1.12). Genes: ispF (DLM85_19195, A0A328B9G3)
  4-CDP-2-C-methyl-D-erythritol 2-phosphate = 2-C-methyl-D-erythritol 2,4-cyclic diphosphate + CMP [RHEA:23864]
Step 5 of 6: (E)-4-hydroxy-3-methylbut-2-enyl-diphosphate synthase (flavodoxin) (EC 1.17.7.3); (E)-4-hydroxy-3-methylbut-2-enyl-diphosphate synthase (ferredoxin) (EC 1.17.7.1). Genes: ispG (DLM85_04915, A0A328BUI6)
  (2E)-4-hydroxy-3-methylbut-2-enyl diphosphate + oxidized [flavodoxin] + H2O + 2 H(+) = 2-C-methyl-D-erythritol 2,4-cyclic diphosphate + reduced [flavodoxin] [RHEA:43604]
  (2E)-4-hydroxy-3-methylbut-2-enyl diphosphate + 2 oxidized [2Fe-2S]-[ferredoxin] + H2O = 2-C-methyl-D-erythritol 2,4-cyclic diphosphate + 2 reduced [2Fe-2S]-[ferredoxin] + H(+) [RHEA:26119]
Step 6 of 6: 4-hydroxy-3-methylbut-2-enyl diphosphate reductase (EC 1.17.7.4). Genes: ispH (DLM85_20510, A0A328BBX9)
  dimethylallyl diphosphate + 2 oxidized [2Fe-2S]-[ferredoxin] + H2O = (2E)-4-hydroxy-3-methylbut-2-enyl diphosphate + 2 reduced [2Fe-2S]-[ferredoxin] + 2 H(+) [RHEA:24825]
  isopentenyl diphosphate + 2 oxidized [2Fe-2S]-[ferredoxin] + H2O = (2E)-4-hydroxy-3-methylbut-2-enyl diphosphate + 2 reduced [2Fe-2S]-[ferredoxin] + 2 H(+) [RHEA:24488]
